Pathway: Tyrosine metabolism - Lentilactobacillus curieae
KEGG pathway lcu00350
Organism: Lentilactobacillus curieae (Prokaryotes > Bacteria > Bacilli > Lentilactobacillus)
Projected from a reference pathway through KEGG orthologs, so not all of it need apply to this organism.
Class: Metabolism > Amino acid metabolism

Reactions
* L-Tyrosine <=> 3-(4-Hydroxyphenyl)pyruvate. L-Tyrosine + 2-Oxoglutarate <=> 3-(4-Hydroxyphenyl)pyruvate + L-Glutamate (R00734, EC 2.6.1.9). Catalysed by histidinol-phosphate aminotransferase: PL11_000690.
* 4-Hydroxyphenylacetaldehyde => 4-Hydroxyphenylethanol. 4-Hydroxyphenylethanol + NAD+ <=> 4-Hydroxyphenylacetaldehyde + NADH + H+ (R04304, EC 1.1.1.90). Catalysed by aryl-alcohol dehydrogenase: PL11_004875.
* 2-Hydroxyhepta-2,4-dienedioate => 2,4-Dihydroxyhept-2-enedioate. 2-Hydroxyhepta-2,4-dienedioate + H2O <=> 2,4-Dihydroxyhept-2-enedioate (R06897, EC 4.2.1.-). Catalysed by 2-oxo-hept-3-ene-1,7-dioate hydratase: PL11_000305.
* Succinate semialdehyde => Succinate. Succinate semialdehyde + NAD+ + H2O <=> Succinate + NADH + H+ (R00713, EC 1.2.1.16). Catalysed by succinate-semialdehyde dehydrogenase / glutarate-semialdehyde dehydrogenase: PL11_003505.
* Succinate semialdehyde => Succinate. Succinate semialdehyde + NADP+ + H2O <=> Succinate + NADPH + H+ (R00714, EC 1.2.1.16, 1.2.1.79). Catalysed by succinate-semialdehyde dehydrogenase / glutarate-semialdehyde dehydrogenase: PL11_003505.
* 2-Oxohept-3-enedioate => 2,4-Dihydroxyhept-2-enedioate. 2-Oxohept-3-enedioate + H2O <=> 2,4-Dihydroxyhept-2-enedioate (R04132, EC 4.2.1.-). Catalysed by 2-oxo-hept-3-ene-1,7-dioate hydratase: PL11_000305.
* 3,4-Dihydroxyphenylethyleneglycol <=> 3,4-Dihydroxymandelaldehyde. 3,4-Dihydroxyphenylethyleneglycol + NAD+ <=> 3,4-Dihydroxymandelaldehyde + NADH + H+ (R04880, EC 1.1.1.1). Catalysed by acetaldehyde dehydrogenase / alcohol dehydrogenase: PL11_004740; alcohol dehydrogenase, propanol-preferring: PL11_004480, PL11_008560.
